# Protein modification > targeting peptide maturation > endomembrane system > SPC endoplasmic signal peptidase complex > component SPCs1

Organism: Lonicera japonica
Source: MapMan bin assignment (PLAZA 5.0)

Genes assigned to this bin (1):
- Lj7E465T0

Identifier: 18.11.1.1.2
Parent bin: Protein modification > targeting peptide maturation > endomembrane system > SPC endoplasmic signal peptidase complex
